Reactions with no subsystem in Pasteurella multocida ATCC 43137
Subsystem of EMBL GEMs Pasteurella multocida ATCC 43137, a genome-scale metabolic model of Pasteurella multocida ATCC 43137. It holds 13 reactions and 8 genes.

1. Flavodoxin reductase (NADPH) (FLDR), EC 1.19.1.1, 1.19.1.
   H+ + Nicotinamide adenine dinucleotide phosphate - reduced + Flavodoxin (oxidized) - obsolete -> Nicotinamide adenine dinucleotide phosphate + Flavodoxin (reduced) - obsolete  (cytosol)

2. Glutaredoxin reductase (GRXR), EC 1.8.4.2
   Glutaredoxin (oxidized) + 2 Reduced glutathione -> Glutaredoxin (reduced) + Oxidized glutathione  (cytosol)
   Genes: A6J57_RS08550 or grxD or A6J57_RS03215 or WP_014325959.1

3. SCYSSL (SCYSSL_1)
   2 Reduced glutathione + S-Sulfo-L-cysteine <-> L-Cysteine + Oxidized glutathione + H+ + Sulfite  (cytosol)

4. O succinylhomoserine lyase  L cysteine (SHSL1_1)
   L-Cysteine + O-Succinyl-L-homoserine -> H+ + Succinate + L Cystathionine  (cytosol)
   Genes: WP_014325777.1

5. Cystathionine b lyase (CYSTL_1)
   H2O + L Cystathionine -> L-Homocysteine + Ammonium + Pyruvate  (cytosol)

6. Pyruvate synthase (POR_2)
   Coenzyme A + Pyruvate + Ferredoxin (oxidized form 4:2) <-> Acetyl-CoA + CO2 + H+ + Ferredoxin (reduced form 4:2)  (cytosol)

7. Biomass reaction (Growth)
   0.000215957 10-Formyltetrahydrofolate + 0.497466 L-Alanine + 0.000215957 S-Adenosyl-L-methionine + 0.286451 L-Arginine + 0.233442 L-Asparagine + 0.233442 L-Aspartate + 52.4155 ATP + 0.00504062 Calcium + 0.00504062 Chloride + 0.000557809 Coenzyme A + 9.68419e-05 Co2+ + 0.129292 CTP + 0.000686609 Cu2+ + 0.0886878 L-Cysteine + 0.0253397 DATP + 0.0261638 DCTP + 0.0261638 DGTP + 0.0253397 DTTP + 0.000215957 Flavin adenine dinucleotide oxidized + 0.00650293 Fe2+ + 0.00756142 Fe3+ + 0.254849 L-Glutamine + 0.254849 L-Glutamate + 0.59329 Glycine + 0.208303 GTP + 47.0666 H2O + 0.0917461 L-Histidine + 0.281354 L-Isoleucine + 0.189029 Potassium + 0.436303 L-Leucine + 0.332324 L-Lysine + 0.148832 L-Methionine + 0.00840103 Magnesium + 0.000215957 5,10-Methylenetetrahydrofolate + 0.000669178 Mn2+ + 9.68419e-05 Menaquinol 8 + 0.00177318 Nicotinamide adenine dinucleotide + 0.000432883 Nicotinamide adenine dinucleotide phosphate + 0.179414 L-Phenylalanine + 0.214074 L-Proline + 0.000215957 Pyridoxal 5'-phosphate + 0.000215957 Riboflavin + 0.208977 L-Serine + 0.004201 Sulfate + 0.000215957 5,6,7,8-Tetrahydrofolate + 0.000215957 Thiamine diphosphate + 0.245675 L-Threonine + 0.0550478 L-Tryptophan + 0.133541 L-Tyrosine + 0.0968419 Undecaprenyl-diphospho-N-acetylmuramoyl-(N-acetylglucosamine)-L-ala-D-glu-meso-2,6-diaminopimeloyl-D-ala-D-ala + 0.139553 UTP + 0.409798 L-Valine + 0.000330231 Zinc -> 52.2462 ADP + 52.2462 H+ + 52.242 Phosphate + 0.749462 Diphosphate  (cytosol)

8. 3 hydroxyacyl CoA dehydrogenase  acetoacetyl CoA (HACD1_2)
   Acetoacetyl-CoA + H+ + Nicotinamide adenine dinucleotide - reduced <-> Nicotinamide adenine dinucleotide + S 3 Hydroxybutyryl CoA  (cytosol)

9. 3 hydroxyacyl CoA dehydratase  3 hydroxybutanoyl CoA (ECOAH1_2)
   S 3 Hydroxybutyryl CoA <-> Crotonoyl-CoA + H2O  (cytosol)

10. HOPNTAL3, EC 4.1.3.39
   4-Hydroxy-2-oxopentanoate -> Acetaldehyde + Pyruvate  (cytosol)

11. Acetohydroxy acid isomeroreductase (KARA1i), EC 1.1.1.86
   (S)-2-Acetolactate + H+ + Nicotinamide adenine dinucleotide phosphate - reduced -> (R)-2,3-Dihydroxy-3-methylbutanoate + Nicotinamide adenine dinucleotide phosphate  (cytosol)
   Genes: WP_015702633.1

12. Succinyldiaminopimelate transaminase (SDPTAi), EC 2.6.1.17
   L-Glutamate + N-Succinyl-2-L-amino-6-oxoheptanedioate -> 2-Oxoglutarate + N-Succinyl-LL-2,6-diaminoheptanedioate  (cytosol)
   Genes: WP_014325860.1

13. Xylose isomerase (XYLI2i), EC 5.3.1.5
   D-Fructose -> D-Glucose  (cytosol)
   Genes: WP_014326488.1

Genes: A6J57_RS08550, grxD, A6J57_RS03215, WP_014325959.1, WP_015702633.1, WP_014325860.1, WP_014325777.1, WP_014326488.1